# Sulfur metabolism - Paraglaciecola psychrophila
KEGG pathway gps00920
Organism: Paraglaciecola psychrophila (Prokaryotes > Bacteria > other Gammaproteobacteria > Paraglaciecola)
Genes are placed on KEGG's reference pathway by orthology. The organism may not use every step.
Class: Metabolism > Energy metabolism

## Assimilatory sulfate reduction, sulfate => H2S (module M00176, complete in this genome)
(1) Sulfate <=> Adenylyl sulfate. ATP + Sulfate <=> Diphosphate + Adenylyl sulfate (R00529, EC 2.7.7.4). Catalysed by sulfate adenylyltransferase subunit 1: C427_1882; sulfate adenylyltransferase subunit 2: C427_1885.
(2) Adenylyl sulfate => 3'-Phosphoadenylyl sulfate. ATP + Adenylyl sulfate <=> ADP + 3'-Phosphoadenylyl sulfate (R00509, EC 2.7.1.25). Catalysed by adenylylsulfate kinase: C427_1884.
(3) 3'-Phosphoadenylyl sulfate => Sulfite. Thioredoxin + 3'-Phosphoadenylyl sulfate <=> Thioredoxin disulfide + Sulfite + Adenosine 3',5'-bisphosphate (R02021, EC 1.8.4.8). Catalysed by phosphoadenosine phosphosulfate reductase: C427_5212.
(4) Sulfite <=> Hydrogen sulfide. Hydrogen sulfide + 3 NADP+ + 3 H2O <=> Sulfite + 3 NADPH + 3 H+ (R00858, EC 1.8.1.2). Catalysed by sulfite reductase (NADPH) flavoprotein alpha-component: C427_5214; sulfite reductase (NADPH) hemoprotein beta-component: C427_5213.

## Cysteine biosynthesis, serine => cysteine (module M00021, complete in this genome)
(1) L-Serine => O-Acetyl-L-serine. L-Serine + Acetyl-CoA <=> O-Acetyl-L-serine + CoA (R00586, EC 2.3.1.30). Catalysed by serine O-acetyltransferase: C427_4118, C427_5257.
(2) O-Acetyl-L-serine + Hydrogen sulfide => L-Cysteine. O-Acetyl-L-serine + Hydrogen sulfide <=> L-Cysteine + Acetate (R00897, EC 2.5.1.47). Catalysed by cysteine synthase: C427_2972.

## Dimethylsulfoniopropionate (DMSP) degradation, demethylation pathway, DMSP => methanethiol (module M00990, partly present)
(1) S,S-Dimethyl-beta-propiothetin => 3-(Methylthio)propanoate. Reaction R10333. No gene is listed for this step.
(2) 3-(Methylthio)propanoate => 3-(Methylthio)propanoyl-CoA. ATP + 3-(Methylthio)propanoate + CoA <=> AMP + Diphosphate + 3-(Methylthio)propanoyl-CoA (R10820, EC 6.2.1.44). Catalysed by 3-(methylthio)propionyl---CoA ligase: C427_1824, C427_5377.
(3) 3-(Methylthio)propanoyl-CoA => 3-(Methylthio)acryloyl-CoA. 3-(Methylthio)propanoyl-CoA + Acceptor <=> 3-(Methylthio)acryloyl-CoA + Reduced acceptor (R11130, EC 1.3.99.41). Catalysed by 3-(methylsulfanyl)propanoyl-CoA dehydrogenase: C427_0995, C427_1829, C427_4930.
(4) 3-(Methylthio)acryloyl-CoA => Methanethiol + Acetaldehyde. Reaction R10936. No gene is listed for this step.

## Further reactions
* 3'-Phosphoadenylyl sulfate => Adenylyl sulfate. 3'-Phosphoadenylyl sulfate + H2O <=> Adenylyl sulfate + Orthophosphate (R00508, EC 3.1.3.7). Catalysed by 3'(2'), 5'-bisphosphate nucleotidase: C427_1883, C427_5470.
* S,S-Dimethyl-beta-propiothetin => 3-Hydroxypropanoate + Dimethyl sulfide. S,S-Dimethyl-beta-propiothetin + H2O <=> Dimethyl sulfide + 3-Hydroxypropanoate (R13452). Catalysed by DMSP lyase: C427_0240.
* Methanethiol => Dimethyl sulfide. S-Adenosyl-L-methionine + Methanethiol <=> S-Adenosyl-L-homocysteine + Dimethyl sulfide (R11546, EC 2.1.1.334). Catalysed by methanethiol S-methyltransferase: C427_2071.
* Thiosulfate => Sulfite. Thiosulfate + Cyanide ion <=> Sulfite + Thiocyanate (R01931, EC 2.8.1.1). Catalysed by thiosulfate/3-mercaptopyruvate sulfurtransferase: C427_3019; thiosulfate sulfurtransferase: C427_0099; thiosulfate sulfurtransferase: C427_2899, C427_5118.
* L-Homoserine => O-Succinyl-L-homoserine. Succinyl-CoA + L-Homoserine <=> CoA + O-Succinyl-L-homoserine (R01777, EC 2.3.1.46). Catalysed by homoserine O-acetyltransferase/O-succinyltransferase: C427_3169; homoserine O-succinyltransferase/O-acetyltransferase: C427_3641.

## Modules complete in this genome
* Cysteine biosynthesis, serine => cysteine (M00021)
* Assimilatory sulfate reduction, sulfate => H2S (M00176)
